Organism: Lysinibacillus odysseyi 34hs-1 = NBRC 100172. Proteins placed by automatic annotation (unreviewed entries).

Sub-pathway: L-tryptophan from chorismate
Step 1 of 5: anthranilate synthase (EC 4.1.3.27). Genes: trpE (CD32_19630, A0A0A3J3E4)
  chorismate + L-glutamine = anthranilate + pyruvate + L-glutamate + H(+) [RHEA:21732]
Step 2 of 5: anthranilate phosphoribosyltransferase (EC 2.4.2.18). Genes: trpD (CD32_07925, A0A0A3ISE5)
  N-(5-phospho-beta-D-ribosyl)anthranilate + diphosphate = 5-phospho-alpha-D-ribose 1-diphosphate + anthranilate [RHEA:11768]
Step 3 of 5: phosphoribosylanthranilate isomerase (EC 5.3.1.24). Genes: trpF (CD32_07935, A0A0A3IQS9)
  N-(5-phospho-beta-D-ribosyl)anthranilate = 1-(2-carboxyphenylamino)-1-deoxy-D-ribulose 5-phosphate [RHEA:21540]
Step 4 of 5: indole-3-glycerol-phosphate synthase (EC 4.1.1.48). Genes: trpC (CD32_07930, A0A0A3ILY9)
  1-(2-carboxyphenylamino)-1-deoxy-D-ribulose 5-phosphate + H(+) = (1S,2R)-1-C-(indol-3-yl)glycerol 3-phosphate + CO2 + H2O [RHEA:23476]
Step 5 of 5: tryptophan synthase (EC 4.2.1.20). Genes: trpB (CD32_07940, A0A0A3IM23), trpB (CD32_07950, A0A0A3ISG2), trpA (CD32_07945, A0A0A3JFJ9)
  (1S,2R)-1-C-(indol-3-yl)glycerol 3-phosphate + L-serine = D-glyceraldehyde 3-phosphate + L-tryptophan + H2O [RHEA:10532]

Pathway: L-tryptophan biosynthesis (amino-acid biosynthesis) in Lysinibacillus odysseyi 34hs-1 = NBRC 100172.
